Protein ubiquitination in Maribacter hydrothermalis

Class: Protein modification. Proteins placed by automatic annotation (unreviewed entries).

Other members. Genes: A9200_16720 (A0A1B7ZBR5)
